MapMan bin: Lipid metabolism > lipid degradation > triacylglycerol lipase activities > diacyl-/triacylglycerol lipase activities > lipase (ATGL)
Species: Cardamine hirsuta
Database: MapMan bin assignment (PLAZA 5.0)
Identifier: 5.7.1.2.4
Parent bin: Lipid metabolism > lipid degradation > triacylglycerol lipase activities > diacyl-/triacylglycerol lipase activities

Genes assigned to this bin (2):
- CARHR032640
- CARHR054090
